Pathway: Arginine biosynthesis - Paralichthys olivaceus (Japanese flounder)
KEGG pathway pov00220
Organism: Paralichthys olivaceus (Japanese flounder) (Eukaryotes > Animals > Fishes > other Teleostei)
Derived from the reference map by orthology, which does not show that the pathway is active here.
Class: Metabolism > Amino acid metabolism

## Urea cycle (module M00029, complete in this genome)
1. Ammonia => Carbamoyl phosphate. 2 ATP + Ammonia + CO2 + H2O <=> 2 ADP + Orthophosphate + Carbamoyl phosphate (R00149, EC 6.3.4.16). Catalysed by carbamoyl-phosphate synthase (ammonia): cps1 (109631134).
2. Carbamoyl phosphate + L-Ornithine => L-Citrulline. Carbamoyl phosphate + L-Ornithine <=> Orthophosphate + L-Citrulline (R01398, EC 2.1.3.3). Catalysed by ornithine carbamoyltransferase: otc (109631052).
3. L-Citrulline + L-Aspartate => N-(L-Arginino)succinate. ATP + L-Citrulline + L-Aspartate <=> AMP + Diphosphate + N-(L-Arginino)succinate (R01954, EC 6.3.4.5). Catalysed by argininosuccinate synthase: ass1 (109626070).
4. N-(L-Arginino)succinate => L-Arginine + Fumarate. N-(L-Arginino)succinate <=> Fumarate + L-Arginine (R01086, EC 4.3.2.1). Catalysed by argininosuccinate lyase: asl (109635883).
5. L-Arginine => L-Ornithine + Urea. L-Arginine + H2O <=> L-Ornithine + Urea (R00551, EC 3.5.3.1). Catalysed by arginase: arg1 (109644398), arg2 (109642479).

## Ornithine-ammonia cycle (module M00978, partly present)
1. Ammonia => L-Glutamine. ATP + L-Glutamate + Ammonia <=> ADP + Orthophosphate + L-Glutamine (R00253, EC 6.3.1.2). Catalysed by glutamine synthetase: glulb (109625787), glula (109640162), 109640319.
2. L-Glutamine => Carbamoyl phosphate. 2 ATP + L-Glutamine + HCO3- + H2O <=> 2 ADP + Orthophosphate + L-Glutamate + Carbamoyl phosphate (R00575, EC 6.3.5.5). Catalysed by carbamoyl-phosphate synthase / aspartate carbamoyltransferase / dihydroorotase: cad (109645101).
3. Carbamoyl phosphate => L-Citrulline. Reaction R01398 (otc), as in step 2 of module M00029.
4. L-Citrulline => N-(L-Arginino)succinate. Reaction R01954 (ass1), as in step 3 of module M00029.
5. N-(L-Arginino)succinate => L-Arginine. Reaction R01086 (asl), as in step 4 of module M00029.
6. L-Arginine => CO2 + Ammonia. Reaction R13308. No gene is listed for this step.

## Further reactions
* L-Glutamate => N-Acetyl-L-glutamate. Acetyl-CoA + L-Glutamate <=> CoA + N-Acetyl-L-glutamate (R00259, EC 2.3.1.1). Catalysed by N-acetylglutamate synthase: nags (109641415).
* N-Acetylornithine => L-Ornithine. N-Acetylornithine + H2O <=> Acetate + L-Ornithine (R00669, EC 3.5.1.14). Catalysed by aminoacylase: acy1 (109638451).
* L-Glutamate <=> Ammonia. L-Glutamate + NAD+ + H2O <=> 2-Oxoglutarate + Ammonia + NADH + H+ (R00243, EC 1.4.1.3). Catalysed by glutamate dehydrogenase (NAD(P)+): glud1b (109626909), glud1a (109645024).
* L-Glutamate <=> Ammonia. L-Glutamate + NADP+ + H2O <=> 2-Oxoglutarate + Ammonia + NADPH + H+ (R00248, EC 1.4.1.3). Catalysed by glutamate dehydrogenase (NAD(P)+): glud1b, glud1a.
* L-Arginine <=> L-Citrulline. 2 L-Arginine + 4 Oxygen + 3 NADPH + 3 H+ <=> 2 Nitric oxide + 2 L-Citrulline + 3 NADP+ + 4 H2O (R00557, EC 1.14.13.39). Catalysed by nitric-oxide synthase, brain: nos1 (109637139).
* L-Glutamine => Ammonia. L-Glutamine + H2O <=> L-Glutamate + Ammonia (R00256, EC 3.5.1.2, 6.3.5.5). Catalysed by glutaminase: glsb (109637379), gls2b (109635346), gls2 (109635243); carbamoyl-phosphate synthase / aspartate carbamoyltransferase / dihydroorotase: cad.
* 2-Oxoglutarate => L-Glutamate. L-Alanine + 2-Oxoglutarate <=> Pyruvate + L-Glutamate (R00258, EC 2.6.1.2). Catalysed by alanine transaminase: 109639199, gpt (109646739), 109629698, 109646015.
* 2-Oxoglutarate => L-Glutamate. L-Aspartate + 2-Oxoglutarate <=> Oxaloacetate + L-Glutamate (R00355, EC 2.6.1.1). Catalysed by aspartate aminotransferase, cytoplasmic: 109640190, got1l1 (109633639), got1 (109643230); aspartate aminotransferase, mitochondrial: got2b (109636879).

## Compounds on the reference map, across all species
CO2; Ammonia; L-Glutamate; 2-Oxoglutarate; L-Aspartate; L-Arginine; L-Glutamine; L-Ornithine; Urea; Fumarate; Carbamoyl phosphate; L-Citrulline; N-Acetylornithine; N-Acetyl-L-glutamate; Urea-1-carboxylate; N-Acetyl-L-glutamate 5-semialdehyde; N-(L-Arginino)succinate; N-Acetyl-L-glutamate 5-phosphate; N-Acetyl-L-citrulline; LysW-L-glutamate; LysW-L-glutamyl 5-phosphate; LysW-L-glutamate 5-semialdehyde; LysW-L-ornithine

## Modules complete in this genome
* Urea cycle (M00029)
* Arginine biosynthesis, ornithine => arginine (M00844)

## Related pathways
* Citrate cycle (TCA cycle); Pyrimidine metabolism; Alanine, aspartate and glutamate metabolism; Arginine and proline metabolism; D-Amino acid metabolism; Nitrogen metabolism
